MapMan bin: RNA processing > RNA modification > mRNA methylation > adenosine N6-methylation > adenosine N6-methyltransferase complex > regulatory component FIP37
Species: Trochodendron aralioides
Database: MapMan bin assignment (PLAZA 5.0)
Identifier: 16.5.8.1.1.3
Parent bin: RNA processing > RNA modification > mRNA methylation > adenosine N6-methylation > adenosine N6-methyltransferase complex

Genes assigned to this bin (2):
- TAR374G1632
- TAR629G1253
